Path2Models BMID000000141820: Terpenoid backbone biosynthesis
Organism: Azospirillum sp. (strain B510)
17 reactions and 25 genes.
The model assigns no subsystems; reactions are grouped by the KEGG pathway of their KEGG reaction, so a group may be only a fragment of its pathway. Arrows are two-way because the pipeline did not curate directions.

reaction | equation | compartment | EC | gene rule | PMID
MNXR341_i: Acetyl-CoA:acetyl-CoA C-acetyltransferase | CoA + acetoacetyl-CoA(4-) ⇌ 2 acetyl-CoA(4-) | intracellular | 2.3.1.16, 2.3.1.9 | AZL_023130 or AZL_a02240 or AZL_a10870 or AZL_b02030 or AZL_c03390 | -
MNXR1819_i: 1-Deoxy-D-xylulose-5-phosphate pyruvate-lyase (carboxylating) | H(+) + pyruvate + D-glyceraldehyde 3-phosphate ⇌ CO(2) + 1-deoxy-D-xylulose 5-phosphate(2-) | intracellular | 2.2.1.7 | AZL_c00990 or MetaCyc_GBYD_6279_MONOMER or MetaCyc_GBYD_4842_MONOMER | -
MNXR1818_i: 1-Deoxy-D-xylulose-5-phosphate isomeroreductase | H(+) + NADPH + 1-deoxy-D-xylulose 5-phosphate(2-) ⇌ 2-C-methyl-D-erythritol 4-phosphate(2-) + NADP(+) | intracellular | 1.1.1.267 | AZL_016200 or MetaCyc_GBYD_1646_MONOMER | -
MNXR3483_i: CTP: 2-C-Methyl-D-erythritol 4-phosphate cytidylyltransferase | H(+) + diphosphate(3-) + 4-CDP-2-C-methyl-D-erythritol(2-) ⇌ H(+) + 2-C-methyl-D-erythritol 4-phosphate(2-) + CTP(3-) | intracellular | 2.7.7.60 | AZL_015110 or MetaCyc_GBYD_4975_MONOMER | -
MNXR57608_i: dimethyallyl diphosphate:NADP+ oxidoreductase | Dimethylallyl diphosphate + H2O + NADP(+) ⇌ H(+) + NADPH + 1-hydroxy-2-methyl-2-(E)-butenyl 4-diphosphate | intracellular | 1.17.1.2 | AZL_015900 or MetaCyc_GBYD_1616_MONOMER | -
MNXR57061_i: (E)-4-hydroxy-3-methylbut-2-en-1-yl-diphosphate:oxidized ferredoxin oxidoreductase (hydrating) | H(+) + 2-C-methyl-D-erythritol 2,4-cyclic diphosphate(2-) + 2 reduced ferredoxin ⇌ 2 oxidized ferredoxin + H2O + 1-hydroxy-2-methyl-2-(E)-butenyl 4-diphosphate | intracellular | 1.17.7.1 | AZL_001390 or MetaCyc_GBYD_141_MONOMER | -
MNXR55241_i: R08210 | Dimethylallyl diphosphate + H2O + NAD(+) ⇌ H(+) + NADH(2-) + 1-hydroxy-2-methyl-2-(E)-butenyl 4-diphosphate | intracellular | 1.17.1.2 | AZL_015900 | -
MNXR57060_i: isopentenyl-diphosphate:NAD(P)+ oxidoreductase | H2O + NADP(+) + Isopentenyl diphosphate ⇌ H(+) + NADPH + 1-hydroxy-2-methyl-2-(E)-butenyl 4-diphosphate | intracellular | 1.17.1.2 | AZL_015900 or MetaCyc_GBYD_1616_MONOMER | -
MNXR55660_i: isopentenyl-diphosphate:NAD+ oxidoreductase | H2O + NAD(+) + Isopentenyl diphosphate ⇌ H(+) + NADH(2-) + 1-hydroxy-2-methyl-2-(E)-butenyl 4-diphosphate | intracellular | 1.17.1.2 | AZL_015900 | -
MNXR7098_i: 2-trans,6-trans-farnesol:NADP+ 1-oxidoreductase | H(+) + (2E,6E)-farnesal + NADPH ⇌ (2E,6E)-farnesol + NADP(+) | intracellular | 1.1.1.216 | - | -
MNXR1102_i: ATP:4-(Cytidine 5'-diphospho)-2-C-methyl-D-erythritol 2-phosphotransferase | H(+) + 4-CDP-2-C-methyl-D-erythritol 2-phosphate + ADP ⇌ 4-CDP-2-C-methyl-D-erythritol(2-) + ATP | intracellular | 2.7.1.148 | AZL_e02500 or MetaCyc_GBYD_6063_MONOMER | -
MNXR3474_i: 2-Phospho-4-(cytidine 5'-diphospho)-2-C-methyl-D-erythritol CMP-lyase (cyclizing) | 4-CDP-2-C-methyl-D-erythritol 2-phosphate ⇌ 2-C-methyl-D-erythritol 2,4-cyclic diphosphate(2-) + CMP | intracellular | 4.6.1.12 | AZL_015110 or MetaCyc_GBYD_1537_MONOMER | -
MNXR55657_i: Isopentenyl-diphosphate delta3-delta2-isomerase | Dimethylallyl diphosphate ⇌ Isopentenyl diphosphate | intracellular | 5.3.3.2 | - | -
MNXR55238_i: GPPSYN-RXN | Dimethylallyl diphosphate + Isopentenyl diphosphate ⇌ Geranyl diphosphate + diphosphate(3-) | intracellular | 2.5.1.1, 2.5.1.10, 2.5.1.29 | AZL_c00980 | -
MNXR55607_i: Geranyl-diphosphate:isopentenyl-diphosphate geranyltrans-transferase | Geranyl diphosphate + Isopentenyl diphosphate ⇌ diphosphate(3-) + Farnesyl diphosphate | intracellular | 2.5.1.1, 2.5.1.10, 2.5.1.29 | AZL_c00980 or MetaCyc_GBYD_4841_MONOMER | -
MNXR55990_i: (2E,6E)-farnesyl-diphosphate:isopentenyl-diphosphate cistransferase (adding 8 isopentenyl units) | Farnesyl diphosphate + 8 Isopentenyl diphosphate ⇌ 8 diphosphate(3-) + Undecaprenyl diphosphate | intracellular | 2.5.1.31 | AZL_016220 or MetaCyc_GBYD_1648_MONOMER | -
MNXR55805_i: (2E,6E)-farnesyl-diphosphate:isopentenyl-diphosphate farnesyltranstransferase (adding 5 isopentenyl units) | Farnesyl diphosphate + 5 Isopentenyl diphosphate ⇌ 5 diphosphate(3-) + all-trans-Octaprenyl diphosphate | intracellular | 2.5.1.90 | AZL_a03800 or MetaCyc_GBYD_3333_MONOMER | -

Genes: AZL_023130, AZL_a02240, AZL_a10870, AZL_b02030, AZL_c03390, AZL_c00990, MetaCyc_GBYD_6279_MONOMER, MetaCyc_GBYD_4842_MONOMER, AZL_016200, MetaCyc_GBYD_1646_MONOMER, AZL_015110, MetaCyc_GBYD_4975_MONOMER, AZL_e02500, MetaCyc_GBYD_6063_MONOMER, MetaCyc_GBYD_1537_MONOMER, AZL_001390, MetaCyc_GBYD_141_MONOMER, AZL_015900, MetaCyc_GBYD_1616_MONOMER, AZL_c00980, MetaCyc_GBYD_4841_MONOMER, AZL_016220, MetaCyc_GBYD_1648_MONOMER, AZL_a03800, MetaCyc_GBYD_3333_MONOMER